LPS core biosynthesis in Methylacidimicrobium cyclopophantes

Class: Bacterial outer membrane biogenesis. Proteins placed by automatic annotation (unreviewed entries).

Member: lipid IVA 3-deoxy-D-manno-octulosonic acid transferase (EC 2.4.99.12). Genes: kdtA/waaA (MAMC_01652, A0A5E6MEU3)
  lipid IVA (E. coli) + CMP-3-deoxy-beta-D-manno-octulosonate = alpha-Kdo-(2->6)-lipid IVA (E. coli) + CMP + H(+) [RHEA:28066]
